1-deoxy-D-xylulose 5-phosphate biosynthesis in Allorhodopirellula heiligendammensis

Class: Metabolic intermediate biosynthesis. Proteins placed by automatic annotation (unreviewed entries).

Sub-pathway: 1-deoxy-D-xylulose 5-phosphate from D-glyceraldehyde 3-phosphate and pyruvate
Step 1 of 1: 1-deoxy-D-xylulose-5-phosphate synthase (EC 2.2.1.7). Genes: dxs (Poly21_27380, A0A5C6BVU4)
  D-glyceraldehyde 3-phosphate + pyruvate + H(+) = 1-deoxy-D-xylulose 5-phosphate + CO2 [RHEA:12605]
